One subsystem of Gut microbiome atlas model msp_0453, a genome-scale metabolic model of unclassified Clostridiales 5 (metagenomic species pangenome msp_0453): 31 reactions.
The model file names no subsystems; reactions are grouped by the subsystem or pathway that their identifiers have in BiGG, VMH, KEGG or MetaCyc, so a group may be only a fragment of its pathway.

- H2O + S-Adenosyl-homocysteine <-> Adenine + S-Ribosylhomocysteine in the cytosol. S-Adenosyl-L-homocysteine homocysteinylribohydrolase (EC 3.2.2.9), no gene assigned.
- H2O + 5-Methylthioadenosine <-> Adenine + 5-Methylthio-D-ribose in the cytosol. Methylthioadenosine methylthioribohydrolase (EC 3.2.2.16, 3.2.2.9), no gene assigned.
- Phosphate + H+ + 5-Methylthioadenosine <-> Adenine + methylthioribose-1-phosphate in the cytosol. 5'-Methylthioadenosine:orthophosphate (EC 2.4.2.28), no gene assigned.
- methylthioribose-1-phosphate <-> methylthioribulose-1-phosphate in the cytosol. 5-Methylthio-5-deoxy-D-ribose-1-phosphate ketol-isomerase (EC 5.3.1.23), no gene assigned.
- methylthioribulose-1-phosphate -> H2O + 2,3-diketo5-methylthio-1-phosphopentane in the cytosol. S-Methyl-5-thio-D-ribulose-1-phosphate hydro-lyase (EC 4.2.1.109), no gene assigned.
- 2,3-diketo5-methylthio-1-phosphopentane <-> H+ + 2-Hydroxy-3-keto-5-methylthiopentenyl-1-phosphate in the cytosol. 2,3-diketo-5-methylthiopentyl-1-phosphate enolase (EC 3.1.3.77), no gene assigned.
- H2O + 2-Hydroxy-3-keto-5-methylthiopentenyl-1-phosphate -> Phosphate + H+ + 1,2-dihydroxy-3-keto-5-methylthiopentene in the cytosol. 2-hydroxy-3-keto-5-methylthiopentenyl-1-phosphate phophatase (EC 3.1.3.77), no gene assigned.
- O2 + 1,2-dihydroxy-3-keto-5-methylthiopentene -> Formate + H+ + 4-methylthio 2-oxobutyrate in the cytosol. 1,2-dihydroxy-5-(methylthio)pent-1-en-3-one:oxygen oxidoreductase (EC 1.13.11.54), no gene assigned.
- L-Glutamate + 4-methylthio 2-oxobutyrate <-> 2-Oxoglutarate + L-Methionine in the cytosol. 2-keto-4-methylthiobutyrate transamination (EC 2.6.1.5, 2.6.1.57), no gene assigned.
- 2-Oxoglutarate + L-Cysteine <-> L-Glutamate + Mercaptopyruvate in the cytosol. L-Cysteine:2-oxoglutarate aminotransferase (EC 2.6.1.3, 2.6.1.1), no gene assigned.
- 2-Oxoglutarate + L-Cysteate <-> L-Glutamate + 3-Sulfopyruvate in the cytosol. L-Cysteate:2-oxoglutarate aminotransferase (EC 2.6.1.1), no gene assigned.
- L-Glutamate + 3-Sulfinopyruvate -> 2-Oxoglutarate + 3-Sulfinoalanine in the cytosol. 3-Sulfino-L-alanine:2-oxoglutarate aminotransferase (EC 2.6.1.1), no gene assigned.
- NADH + H+ + 3-Sulfopyruvate -> NAD + (2R)-3-Sulfolactate in the cytosol. (R)-2-hydroxyacid:NAD+ oxidoreductase (EC 1.1.1.272), no gene assigned.
- NADH + H+ + Mercaptopyruvate -> NAD + 3-Mercaptolactate in the cytosol. 3-Mercaptolactate:NAD+ oxidoreductase (EC 1.1.1.27), no gene assigned.
- H2O + ATP + L-Methionine <-> Phosphate + PPi + S-Adenosyl-L-methionine in the cytosol. ATP:L-methione S-adenosyltransferase (EC 2.5.1.6), no gene assigned.
- S-Adenosyl-L-methionine + H+ -> CO2 + S-Adenosylmethioninamine in the cytosol. S-Adenosyl-L-methionine carboxy-lyase (EC 4.1.1.50), no gene assigned.
- Putrescine + S-Adenosylmethioninamine -> H+ + 5-Methylthioadenosine + Spermidine in the cytosol. S-Adenosylmethioninamine:putrescine 3-aminopropyltransferase (EC 2.5.1.16), no gene assigned.
- Spermidine + S-Adenosylmethioninamine -> H+ + 5-Methylthioadenosine + Spermine in the cytosol. S-Adenosylmethioninamine:putrescine 3-aminopropyltransferase (EC 2.5.1.16, 2.5.1.22), no gene assigned.
- H2O + L-Methionine <-> NH3 + 2-Oxobutyrate + MTTL in the cytosol. L-Methionine methanethiol-lyase (deaminating) (EC 4.4.1.11), no gene assigned.
- Acetyl-CoA + L-Serine -> CoA + O-Acetyl-L-serine in the cytosol. serine O-acetyltransferase (EC 2.3.1.30), no gene assigned.
- H2S + O-Acetyl-L-serine -> Acetate + H+ + L-Cysteine in the cytosol. O3-Acetyl-L-serine acetate-lyase (adding hydrogen sulfide) (EC 2.5.1.47, 2.5.1.65, 4.2.99.8), no gene assigned.
- H2O + L-Cysteine -> NH3 + Pyruvate + H2S in the cytosol. L-Cysteine L-homocysteine-lyase (deaminating) (EC 4.1.99.1, 4.4.1.1, 4.4.1.8), no gene assigned.
- H2O + L-Cystine <-> NH3 + Pyruvate + Thiocysteine in the cytosol. L-Cystine Lysteine-lyase (deaminating) (EC 4.4.1.1, 4.4.1.8), no gene assigned.
- 3-Sulfolactate <-> Pyruvate + Sulfite in the cytosol. 3-sulfolactate bisulfite-lyase (EC 4.4.1.24), no gene assigned.
- H2S + O-Succinyl-L-homoserine -> Succinate + H+ + Homocysteine in the cytosol. O-Succinyl-L-homoserine succinate-lyase (adding cysteine) (EC 2.5.1.48, 4.2.99.9, 2.5.1.-), no gene assigned.
- 5-Methyltetrahydrofolate + Homocysteine -> L-Methionine + Tetrahydrofolate in the cytosol. 5-Methyltetrahydrofolate:L-homocysteine S-methyltransferase (EC 2.1.1.13, 2.1.1.14), no gene assigned.
- O2 + L-Cysteine -> H+ + 3-Sulfinoalanine in the cytosol. L-Cysteine:oxygen oxidoreductase (EC 1.13.11.20), no gene assigned.
- L-Serine <-> H2O + Dehydroalanine in the cytosol. L-Serine hydro-lyase (deaminating) (EC 4.3.1.17), no gene assigned.
- H2O + D-Cysteine -> NH3 + Pyruvate + H2S in the cytosol. D-Cysteine sulfide-lyase (deaminating) (EC 4.4.1.15), no gene assigned.
- L-Methionine S-oxide + trdrd -> H2O + L-Methionine + trdox in the cytosol. L-methionine:oxidized-thioredoxin S-oxidoreductase (EC 1.8.4.13, 1.8.4.14), no gene assigned.
- H2O + L-Cysteate -> NH3 + Pyruvate + Sulfite in the cytosol. L-cysteate bisulfite-lyase (deaminating) (EC 4.4.1.25), no gene assigned.

Subsystem: Cysteine and methionine metabolism